Organism: Capsicum annuum
Source: MapMan bin assignment (PLAZA 5.0)

ATPase components (9):
CAN.G1459.15, CAN.G1544.8, CAN.G1633.3, CAN.G181.23, CAN.G5.24, CAN.G56.9, CAN.G771.53, CAN.G790.50, CAN.G874.66

Non-ATPase components (21):
CAN.G1274.20, CAN.G146.2, CAN.G1817.6, CAN.G209.5, CAN.G282.39, CAN.G305.29, CAN.G371.38, CAN.G452.8, CAN.G500.8, CAN.G5443.1, CAN.G567.30, CAN.G588.90, CAN.G588.91, CAN.G765.18, CAN.G782.27, CAN.G787.28, CAN.G812.34, CAN.G886.11, CAN.G964.26, CAN.G964.27, CAN.G990.4

MapMan bin: Protein homeostasis > ubiquitin-proteasome system > 26S proteasome > 19S regulatory particle
Identifier: 19.2.5.2
Parent bin: Protein homeostasis > ubiquitin-proteasome system > 26S proteasome
Child terms with annotated genes: Protein homeostasis > ubiquitin-proteasome system > 26S proteasome > 19S regulatory particle > ATPase components (9); Protein homeostasis > ubiquitin-proteasome system > 26S proteasome > 19S regulatory particle > non-ATPase components (21)
